One subsystem of phaeogem Halopteris paniculata, a genome-scale metabolic model of Halopteris paniculata: 3 reactions and 6 genes.

1. 3-Phospho-D-glycerate:NAD+ 2-oxidoreductase
   3-phospho-D-glycerate + NAD+ <=> H+ + 3-phosphooxypyruvate + NADH  (cytosol)
   Genes: (H_paniculata_contig4906_12070_1) or (H_paniculata_contig4746_11791_1) or (H_paniculata_contig161_3527_1 and H_paniculata_contig11512_978_1) or (H_paniculata_contig11512_978_1) or (H_paniculata_contig8433_16432_1)

2. 3-Phosphoserine:2-oxoglutarate aminotransferase
   O-phospho-L-serine + 2-oxoglutarate <=> L-glutamate + 3-phosphooxypyruvate  (cytosol)
   Genes: (H_paniculata_contig4746_11791_1) or (H_paniculata_contig11512_978_1)

3. L-O-Phosphoserine phosphohydrolase
   O-phospho-L-serine + H2O => L-serine + phosphate  (cytosol)
   Genes: H_paniculata_contig11823_1171_1

Subsystem: L-serine biosynthesis I